Organism: Magnolia biondii
Source: MapMan bin assignment (PLAZA 5.0)

CTU1-URM1 pathway (5):
MBI02_g18168_MAGBIO MBI04_g28569_MAGBIO MBI16_g31719_MAGBIO MBI03_g18682_MAGBIO MBI08_g35553_MAGBIO

MapMan bin: RNA processing > RNA modification > thiolation
Identifier: 16.5.5
Parent bin: RNA processing > RNA modification
Child terms with annotated genes: RNA processing > RNA modification > thiolation > CTU1-URM1 pathway (5)
